Polypeptide chain elongation in Peribacillus glennii

Class: Protein biosynthesis. Proteins placed by automatic annotation (unreviewed entries).

Other members. Genes: efp (D0466_07270, A0A372LH86)
